A KEGG organism pathway
Organism: Nocardia otitidiscaviarum (Prokaryotes > Bacteria > Actinomycetota > Nocardia)
The steps and any description are KEGG's general ones. This genome's genes are matched to them by orthology.

Reaction sequence 1
1. Chorismate => Anthranilate. Chorismate + Ammonia <=> Anthranilate + Pyruvate + H2O (R00985, EC 4.1.3.27). Catalysed by anthranilate synthase component I: FOH10_08925. Alternatively: Chorismate + L-Glutamine <=> Anthranilate + Pyruvate + L-Glutamate (R00986, EC 4.1.3.27). Catalysed by anthranilate synthase component I: FOH10_08925.
2. Anthranilate <=> N-(5-Phospho-D-ribosyl)anthranilate. N-(5-Phospho-D-ribosyl)anthranilate + Diphosphate <=> Anthranilate + 5-Phospho-alpha-D-ribose 1-diphosphate (R01073, EC 2.4.2.18). Catalysed by anthranilate phosphoribosyltransferase: trpD (FOH10_08230).
3. N-(5-Phospho-D-ribosyl)anthranilate <=> 1-(2-Carboxyphenylamino)-1-deoxy-D-ribulose 5-phosphate (R03509, EC 5.3.1.24). Catalysed by phosphoribosylanthranilate isomerase: FOH10_23725, FOH10_24230; phosphoribosyl isomerase A: priA (FOH10_08870).
4. 1-(2-Carboxyphenylamino)-1-deoxy-D-ribulose 5-phosphate <=> Indoleglycerol phosphate. 1-(2-Carboxyphenylamino)-1-deoxy-D-ribulose 5-phosphate <=> Indoleglycerol phosphate + CO2 + H2O (R03508, EC 4.1.1.48). Catalysed by indole-3-glycerol phosphate synthase: trpC (FOH10_08935).
5. Indoleglycerol phosphate <=> L-Tryptophan. L-Serine + Indoleglycerol phosphate <=> L-Tryptophan + D-Glyceraldehyde 3-phosphate + H2O (R02722, EC 4.2.1.20). Catalysed by tryptophan synthase alpha chain: FOH10_18120, FOH10_08945; tryptophan synthase beta chain: trpB (FOH10_18125), trpB (FOH10_08940).

Reaction sequence 2 (genes listed for only part of it)
1. Phosphoenolpyruvate + D-Erythrose 4-phosphate => 2-Dehydro-3-deoxy-D-arabino-heptonate 7-phosphate. Phosphoenolpyruvate + D-Erythrose 4-phosphate + H2O <=> 2-Dehydro-3-deoxy-D-arabino-heptonate 7-phosphate + Orthophosphate (R01826, EC 2.5.1.54). Catalysed by 3-deoxy-7-phosphoheptulonate synthase: FOH10_27885, FOH10_08310.
2. 2-Dehydro-3-deoxy-D-arabino-heptonate 7-phosphate => 3-Dehydroquinate. 2-Dehydro-3-deoxy-D-arabino-heptonate 7-phosphate <=> 3-Dehydroquinate + Orthophosphate (R03083, EC 4.2.3.4). Catalysed by 3-dehydroquinate synthase: FOH10_17405.
3. 3-Dehydroquinate <=> 3-Dehydroshikimate. 3-Dehydroquinate <=> 3-Dehydroshikimate + H2O (R03084, EC 4.2.1.10). Catalysed by 3-dehydroquinate dehydratase II: aroQ (FOH10_32675).
4. 3-Dehydroshikimate <=> Shikimate. Reaction R02413. No gene is listed for this step.
5. Shikimate => Shikimate 3-phosphate. Reaction R02412. No gene is listed for this step.
6. Shikimate 3-phosphate <=> 5-O-(1-Carboxyvinyl)-3-phosphoshikimate. Phosphoenolpyruvate + Shikimate 3-phosphate <=> Orthophosphate + 5-O-(1-Carboxyvinyl)-3-phosphoshikimate (R03460, EC 2.5.1.19). Catalysed by 3-phosphoshikimate 1-carboxyvinyltransferase: aroA (FOH10_03775).
7. 5-O-(1-Carboxyvinyl)-3-phosphoshikimate => Chorismate. 5-O-(1-Carboxyvinyl)-3-phosphoshikimate <=> Chorismate + Orthophosphate (R01714, EC 4.2.3.5). Catalysed by chorismate synthase: aroC (FOH10_17395).

Reaction sequence 3
1. Chorismate <=> Prephenate (R01715, EC 5.4.99.5). Catalysed by chorismate mutase: FOH10_01090.
2. Prephenate => Phenylpyruvate. Prephenate <=> Phenylpyruvate + H2O + CO2 (R01373, EC 4.2.1.51). Catalysed by prephenate dehydratase: pheA (FOH10_31010).
3. Phenylpyruvate <=> L-Phenylalanine. L-Phenylalanine + 2-Oxoglutarate <=> Phenylpyruvate + L-Glutamate (R00694, EC 2.6.1.9). Catalysed by histidinol-phosphate aminotransferase: FOH10_06945, FOH10_32580, FOH10_08845, hisC (FOH10_30485).

Reaction sequence 4
1. Chorismate <=> Prephenate. Reaction R01715 (FOH10_01090), as in step 1 of reaction sequence 3.
2. Prephenate <=> 3-(4-Hydroxyphenyl)pyruvate. Prephenate + NAD+ <=> 3-(4-Hydroxyphenyl)pyruvate + CO2 + NADH + H+ (R01728, EC 1.3.1.12). Catalysed by prephenate dehydrogenase: FOH10_30455.
3. 3-(4-Hydroxyphenyl)pyruvate <=> L-Tyrosine. L-Tyrosine + 2-Oxoglutarate <=> 3-(4-Hydroxyphenyl)pyruvate + L-Glutamate (R00734, EC 2.6.1.9). Catalysed by histidinol-phosphate aminotransferase: FOH10_06945, FOH10_32580, FOH10_08845, hisC.

Further reactions
  L-Arogenate => L-Phenylalanine. L-Arogenate <=> L-Phenylalanine + H2O + CO2 (R00691, EC 4.2.1.51). Catalysed by prephenate dehydratase: pheA.
  Indoleglycerol phosphate <=> Indole. Indoleglycerol phosphate <=> Indole + D-Glyceraldehyde 3-phosphate (R02340, EC 4.2.1.20). Catalysed by tryptophan synthase alpha chain: FOH10_18120, FOH10_08945; tryptophan synthase beta chain: trpB.
  Indole => L-Tryptophan. L-Serine + Indole <=> L-Tryptophan + H2O (R00674, EC 4.2.1.20). Catalysed by tryptophan synthase alpha chain: FOH10_18120, FOH10_08945; tryptophan synthase beta chain: trpB.
  L-Phenylalanine => L-Tyrosine. Tetrahydrobiopterin + L-Phenylalanine + Oxygen <=> Dihydrobiopterin + L-Tyrosine + H2O (R01795, EC 1.14.16.1). Catalysed by phenylalanine-4-hydroxylase: FOH10_25850.

This pathway is Phenylalanine, tyrosine and tryptophan biosynthesis - Nocardia otitidiscaviarum.
KEGG pathway nod00400
Class: Metabolism > Amino acid metabolism
